Protoporphyrin-IX biosynthesis in Azomonas agilis

Class: Porphyrin-containing compound metabolism. Proteins placed by automatic annotation (unreviewed entries).

Sub-pathway: 5-aminolevulinate from L-glutamyl-tRNA(Glu)
Step 1 of 2: glutamyl-tRNA reductase (EC 1.2.1.70). Genes: hemA (LX59_01692, A0A562IKJ7)
  (S)-4-amino-5-oxopentanoate + tRNA(Glu) + NADP(+) = L-glutamyl-tRNA(Glu) + NADPH + H(+) [RHEA:12344]
Step 2 of 2: glutamate-1-semialdehyde 2,1-aminomutase (EC 5.4.3.8). Genes: hemL (LX59_01266, A0A562IZQ3)
  (S)-4-amino-5-oxopentanoate = 5-aminolevulinate [RHEA:14265]

Sub-pathway: coproporphyrinogen-III from 5-aminolevulinate
Step 1 of 4: porphobilinogen synthase (EC 4.2.1.24). Genes: LX59_01744 (A0A562IKA9)
  2 5-aminolevulinate = porphobilinogen + 2 H2O + H(+) [RHEA:24064]
Step 2 of 4: hydroxymethylbilane synthase (EC 2.5.1.61). Genes: hemC (LX59_00367, A0A562J2U8)
  4 porphobilinogen + H2O = hydroxymethylbilane + 4 NH4(+) [RHEA:13185]
Step 3 of 4: uroporphyrinogen-III synthase (EC 4.2.1.75). Genes: LX59_00368 (A0A562J2E1)
  hydroxymethylbilane = uroporphyrinogen III + H2O [RHEA:18965]
Step 4 of 4: uroporphyrinogen decarboxylase (EC 4.1.1.37). Genes: hemE (LX59_02212, A0A562I0R3)
  uroporphyrinogen III + 4 H(+) = coproporphyrinogen III + 4 CO2 [RHEA:19865]

Sub-pathway: protoporphyrinogen-IX from coproporphyrinogen-III (AdoMet route)
Step 1 of 1: coproporphyrinogen dehydrogenase (EC 1.3.98.3). Genes: LX59_01796 (A0A562I216)
  coproporphyrinogen III + 2 S-adenosyl-L-methionine = protoporphyrinogen IX + 2 5'-deoxyadenosine + 2 L-methionine + 2 CO2 [RHEA:15425]

Sub-pathway: protoporphyrin-IX from protoporphyrinogen-IX
Step 1 of 1. Genes: LX59_01308 (A0A562IXZ5)
  protoporphyrinogen IX + 3 A = protoporphyrin IX + 3 AH2 [RHEA:62000]
